Organism: Odoribacter splanchnicus DSM 20712, genome GCF_000190535.1 (Bacteroidota); 1 of 18 orthologous groups of one pathway present.

- VirD4, Type IV secretion/DNA transfer system ATPase VirD4/TraG/TraD (COG3505): ODOSP_RS20090 (WP_259318462.1, 164 aa)
Not found in this genome: VirB1 (COG6031), VirB2 (COG3838), VirB3 (COG3702), VirB4 (COG3451), VirB5 (COG6032), VirB6 (COG3704), VirB7 (COG6033), VirB8 (COG3736), VirB9 (COG3504), VirB10 (COG2948), VirB11 (COG0630), VirD2 (COG3843), VirJ (COG3946), TraF (COG4959), TrbD (COG5268), TrbF (COG3701), TrbL (COG3846)

Pathway or system: Type IV secretion system.
